MapMan bin: Lipid metabolism > glycerolipid biosynthesis > phosphatidate > endoplasmic reticulum phosphatidate biosynthesis > lysophosphatidate acyltransferase (LPAT)
Species: Anthoceros agrestis
Database: MapMan bin assignment (PLAZA 5.0)
Identifier: 5.2.1.2.4
Parent bin: Lipid metabolism > glycerolipid biosynthesis > phosphatidate > endoplasmic reticulum phosphatidate biosynthesis

Genes assigned to this bin (4):
- AagrBONN_evm.TU.Sc2ySwM_117.3280
- AagrBONN_evm.TU.Sc2ySwM_117.3300
- AagrBONN_evm.TU.Sc2ySwM_344.2889
- AagrBONN_evm.TU.Sc2ySwM_344.5021
